Cysteine and methionine metabolism - Trinickia caryophylli
KEGG pathway tcar00270
Organism: Trinickia caryophylli (Prokaryotes > Bacteria > Betaproteobacteria > Trinickia)
Genes are placed on KEGG's reference pathway by orthology. The organism may not use every step.
Class: Metabolism > Amino acid metabolism

Cysteine and methionine are sulfur-containing amino acids. Cysteine is synthesized from serine through different pathways in different organism groups. In bacteria and plants, cysteine is converted from serine (via acetylserine) by transfer of hydrogen sulfide. In animals, methionine-derived homocysteine is used as sulfur source and its condensation product with serine (cystathionine) is converted to cysteine. Cysteine is metabolized to pyruvate in multiple routes. Methionine is an essential amino acid, which animals cannot synthesize. In bacteria and plants, methionine is synthesized from aspartate. S-Adenosylmethionine (SAM), synthesized from methionine and ATP, is a methyl group donor in many important transfer reactions including DNA methylation for regulation of gene expression. SAM may also be used to regenerate methionine in the methionine salvage pathway.

Methionine biosynthesis, aspartate => homoserine => methionine (module M00017, partly present)
1) L-Aspartate => 4-Phospho-L-aspartate. ATP + L-Aspartate <=> ADP + 4-Phospho-L-aspartate (R00480, EC 2.7.2.4). Catalysed by aspartate kinase: U0034_02430.
2) 4-Phospho-L-aspartate => L-Aspartate 4-semialdehyde. L-Aspartate 4-semialdehyde + Orthophosphate + NADP+ <=> 4-Phospho-L-aspartate + NADPH + H+ (R02291, EC 1.2.1.11). Catalysed by aspartate-semialdehyde dehydrogenase: asd (U0034_27035).
3) L-Aspartate 4-semialdehyde <=> L-Homoserine. L-Homoserine + NAD+ <=> L-Aspartate 4-semialdehyde + NADH + H+ (R01773, EC 1.1.1.3). Catalysed by homoserine dehydrogenase: U0034_19195. Alternatively: L-Homoserine + NADP+ <=> L-Aspartate 4-semialdehyde + NADPH + H+ (R01775, EC 1.1.1.3). Catalysed by homoserine dehydrogenase: U0034_19195.
4) L-Homoserine <=> O-Succinyl-L-homoserine. Succinyl-CoA + L-Homoserine <=> CoA + O-Succinyl-L-homoserine (R01777, EC 2.3.1.46). Catalysed by homoserine O-acetyltransferase/O-succinyltransferase: U0034_10730.
5) O-Succinyl-L-homoserine => L-Cystathionine. Reaction R03260. No gene is listed for this step.
6) From the product of step 3: L-Homoserine => O-Phospho-L-homoserine. Reaction R01771. No gene is listed for this step.
7) O-Phospho-L-homoserine => L-Cystathionine. Reaction R13363. No gene is listed for this step.
8) L-Cystathionine => L-Homocysteine. L-Cystathionine + H2O <=> L-Homocysteine + Ammonia + Pyruvate (R01286, EC 4.4.1.13). Catalysed by cysteine-S-conjugate beta-lyase: U0034_00165; cysteine-S-conjugate beta-lyase: U0034_02270.
9) L-Homocysteine => L-Methionine. 5-Methyltetrahydrofolate + L-Homocysteine <=> Tetrahydrofolate + L-Methionine (R00946, EC 2.1.1.13). Catalysed by 5-methyltetrahydrofolate--homocysteine methyltransferase: metH (U0034_11625), U0034_11630. Alternatively: 5-Methyltetrahydropteroyltri-L-glutamate + L-Homocysteine <=> Tetrahydropteroyltri-L-glutamate + L-Methionine (R04405, EC 2.1.1.14). Catalysed by 5-methyltetrahydropteroyltriglutamate--homocysteine methyltransferase: metE (U0034_04250).

Methionine degradation (module M00035, partly present)
1) L-Methionine => S-Adenosyl-L-methionine. Orthophosphate + Diphosphate + S-Adenosyl-L-methionine <=> ATP + L-Methionine + H2O (R00177, EC 2.5.1.6). Catalysed by S-adenosylmethionine synthetase: metK (U0034_10830).
2) S-Adenosyl-L-methionine => S-Adenosyl-L-homocysteine. Reaction R04858. No gene is listed for this step.
3) S-Adenosyl-L-homocysteine => L-Homocysteine. S-Adenosyl-L-homocysteine + H2O <=> Adenosine + L-Homocysteine (R00192, EC 3.13.2.1). Catalysed by adenosylhomocysteinase: ahcY (U0034_10955).
4) L-Serine + L-Homocysteine => L-Cystathionine. L-Serine + L-Homocysteine <=> L-Cystathionine + H2O (R01290, EC 4.2.1.22). Catalysed by cystathionine beta-synthase: U0034_20805.

Further reactions
  S-Adenosylmethioninamine => 5'-Methylthioadenosine. S-Adenosylmethioninamine + Putrescine <=> 5'-Methylthioadenosine + Spermidine (R01920, EC 2.5.1.16). Catalysed by spermidine synthase: speE (U0034_06585).
  5'-Methylthioadenosine => 5-Methylthio-D-ribose. 5'-Methylthioadenosine + H2O <=> Adenine + 5-Methylthio-D-ribose (R01401, EC 3.2.2.9). Catalysed by adenosylhomocysteine nucleosidase: U0034_17260.
  5'-Methylthioadenosine => S-Methyl-5-thio-D-ribose 1-phosphate. 5'-Methylthioadenosine + Orthophosphate <=> Adenine + S-Methyl-5-thio-D-ribose 1-phosphate (R01402, EC 2.4.2.28). Catalysed by 5'-methylthioadenosine phosphorylase: U0034_03610; purine-nucleoside/S-methyl-5'-thioadenosine phosphorylase / adenosine deaminase: pgeF (U0034_00125).
  S-Methyl-5-thio-D-ribose 1-phosphate <=> S-Methyl-5-thio-D-ribulose 1-phosphate (R04420, EC 5.3.1.23). Catalysed by methylthioribose-1-phosphate isomerase: mtnA (U0034_03600).
  4-Methylthio-2-oxobutanoic acid => L-Methionine. 4-Methylthio-2-oxobutanoic acid + L-Glutamate <=> L-Methionine + 2-Oxoglutarate (R07396, EC 2.6.1.57). Catalysed by aromatic-amino-acid transaminase: U0034_03460.
  S-Adenosyl-L-homocysteine => S-Ribosyl-L-homocysteine. S-Adenosyl-L-homocysteine + H2O <=> S-Ribosyl-L-homocysteine + Adenine (R00194, EC 3.2.2.9). Catalysed by adenosylhomocysteine nucleosidase: U0034_17260.
  L-Serine <=> O-Acetyl-L-serine. L-Serine + Acetyl-CoA <=> O-Acetyl-L-serine + CoA (R00586, EC 2.3.1.30). Catalysed by serine O-acetyltransferase: epsC (U0034_26215), cysE (U0034_27395), cysE (U0034_02475).
  Methanethiol => L-Methionine. O-Acetyl-L-homoserine + Methanethiol <=> L-Methionine + Acetate (R00651, EC 2.5.1.49). Catalysed by O-acetylhomoserine (thiol)-lyase: U0034_03820.
  S-Adenosyl-L-methionine => N-Acyl-L-homoserine lactone + 5'-Methylthioadenosine. Acyl-[acyl-carrier protein] + S-Adenosyl-L-methionine <=> Acyl-carrier protein + 5'-Methylthioadenosine + N-Acyl-L-homoserine lactone (R08940, EC 2.3.1.184). Catalysed by acyl homoserine lactone synthase: U0034_22220; acyl homoserine lactone synthase: U0034_22105.
  L-Homoserine => O-Acetyl-L-homoserine. Acetyl-CoA + L-Homoserine <=> CoA + O-Acetyl-L-homoserine (R01776, EC 2.3.1.31). Catalysed by homoserine O-acetyltransferase/O-succinyltransferase: U0034_10730.
  O-Acetyl-L-homoserine => L-Homocysteine. O-Acetyl-L-homoserine + Hydrogen sulfide <=> L-Homocysteine + Acetate (R01287, EC 2.5.1.49). Catalysed by O-acetylhomoserine (thiol)-lyase: U0034_03820.
  O-Acetyl-L-homoserine => L-Homocysteine. O-Acetyl-L-homoserine + Thiosulfate + Thioredoxin + H+ <=> L-Homocysteine + Sulfite + Thioredoxin disulfide + Acetate (R02026). Catalysed by O-acetylhomoserine (thiol)-lyase: U0034_03820.
  2-Oxobutanoate <=> (S)-2-Aminobutanoate. (S)-2-Aminobutanoate + 2-Oxoglutarate <=> 2-Oxobutanoate + L-Glutamate (R10991, EC 2.6.1.42). Catalysed by branched-chain amino acid aminotransferase: U0034_08635, U0034_13155.
  (S)-2-Aminobutanoate => gamma-L-Glutamyl-L-2-aminobutyrate. ATP + L-Glutamate + (S)-2-Aminobutanoate <=> ADP + Orthophosphate + gamma-L-Glutamyl-L-2-aminobutyrate (R10993, EC 6.3.2.2). Catalysed by glutamate---cysteine ligase: gshA (U0034_10170), gshA (U0034_11875).
  gamma-L-Glutamyl-L-2-aminobutyrate => Ophthalmate. ATP + gamma-L-Glutamyl-L-2-aminobutyrate + Glycine <=> ADP + Orthophosphate + Ophthalmate (R10994, EC 6.3.2.3). Catalysed by glutathione synthase: gshB (U0034_11880).
  O-Succinyl-L-homoserine => L-Homocysteine. O-Succinyl-L-homoserine + Hydrogen sulfide <=> L-Homocysteine + Succinate (R01288, EC 2.5.1.-). Catalysed by O-succinylhomoserine sulfhydrylase: U0034_27095.
  L-Cysteine <=> Pyruvate. L-Cysteine + H2O <=> Hydrogen sulfide + Pyruvate + Ammonia (R00782, EC 4.4.1.13). Catalysed by cysteine-S-conjugate beta-lyase: U0034_00165; cysteine-S-conjugate beta-lyase: U0034_02270.
  L-Cysteine => 3-Sulfino-L-alanine. L-Cysteine + Oxygen <=> 3-Sulfino-L-alanine (R00893, EC 1.13.11.20). Catalysed by cysteine dioxygenase: U0034_19430.
  3-Sulfino-L-alanine => 3-Sulfinylpyruvate. 3-Sulfino-L-alanine + 2-Oxoglutarate <=> 3-Sulfinylpyruvate + L-Glutamate (R02619, EC 2.6.1.1). Catalysed by aspartate aminotransferase: U0034_24885.
  Mercaptopyruvate => Pyruvate. Mercaptopyruvate + Thioredoxin <=> Hydrogen sulfide + Pyruvate + Thioredoxin disulfide (R03105, EC 2.8.1.2). Catalysed by thiosulfate/3-mercaptopyruvate sulfurtransferase: U0034_24660, U0034_27275.
  L-Cysteine <=> Mercaptopyruvate. L-Cysteine + 2-Oxoglutarate <=> Mercaptopyruvate + Glutamate (R00896, EC 2.6.1.1). Catalysed by aspartate aminotransferase: U0034_24885.
  L-Cysteate <=> 3-Sulfopyruvate. L-Cysteate + 2-Oxoglutarate <=> 3-Sulfopyruvate + L-Glutamate (R02433, EC 2.6.1.1). Catalysed by aspartate aminotransferase: U0034_24885.
  D-Cysteine => Pyruvate. D-Cysteine + H2O <=> Hydrogen sulfide + Ammonia + Pyruvate (R01874, EC 4.4.1.15). Catalysed by D-cysteine desulfhydrase: U0034_26800.
  L-Cystine => Thiocysteine. L-Cystine + H2O <=> Pyruvate + Ammonia + Thiocysteine (R02408, EC 4.4.1.13). Catalysed by cysteine-S-conjugate beta-lyase: U0034_00165; cysteine-S-conjugate beta-lyase: U0034_02270.
  L-Serine => Dehydroalanine. L-Serine <=> Dehydroalanine + H2O (R00590, EC 4.3.1.17). Catalysed by L-serine dehydratase: U0034_28865, U0034_09575.
  O-Phospho-L-serine <=> 3-Phosphonooxypyruvate. O-Phospho-L-serine + 2-Oxoglutarate <=> 3-Phosphonooxypyruvate + L-Glutamate (R04173, EC 2.6.1.52). Catalysed by phosphoserine aminotransferase: serC (U0034_08770), serC (U0034_16155).
  3-Phosphonooxypyruvate <=> 3-Phospho-D-glycerate. 3-Phospho-D-glycerate + NAD+ <=> 3-Phosphonooxypyruvate + NADH + H+ (R01513, EC 1.1.1.95). Catalysed by D-3-phosphoglycerate dehydrogenase / 2-oxoglutarate reductase: U0034_24740, U0034_10540.
  1-Aminocyclopropane-1-carboxylate => 2-Oxobutanoate. 1-Aminocyclopropane-1-carboxylate + H2O <=> 2-Oxobutanoate + Ammonia (R00997, EC 3.5.99.7). Catalysed by 1-aminocyclopropane-1-carboxylate deaminase: U0034_20950.
  O-Acetyl-L-serine => S-Sulfo-L-cysteine. O-Acetyl-L-serine + Thiosulfate <=> S-Sulfo-L-cysteine + Acetate (R03132, EC 2.5.1.144). Catalysed by S-sulfo-L-cysteine synthase (O-acetyl-L-serine-dependent): cysM (U0034_16225).
  (2R)-3-Sulfolactate <=> 3-Sulfopyruvate. (2R)-3-Sulfolactate + NAD+ <=> 3-Sulfopyruvate + NADH + H+ (R07136, EC 1.1.1.37). Catalysed by malate dehydrogenase: U0034_26855.

Compounds on the reference map, across all species
S-Adenosyl-L-methionine; S-Adenosyl-L-homocysteine; Pyruvate; L-Alanine; L-Aspartate; Glutathione; Sulfate; L-Serine; L-Methionine; Sulfite; L-Cysteine; 2-Oxobutanoate; L-Homocysteine; 5'-Methylthioadenosine; 3-Phospho-D-glycerate; L-Homoserine; Hydrogen sulfide; Methanethiol; L-Aspartate 4-semialdehyde; L-Cystine; L-Cysteate; 3-Sulfino-L-alanine; D-Cysteine; Mercaptopyruvate; O-Acetyl-L-serine; O-Phospho-L-serine; O-Acetyl-L-homoserine; O-Succinyl-L-homoserine; S-Adenosylmethioninamine; 4-Methylthio-2-oxobutanoic acid; 1-Aminocyclopropane-1-carboxylate; L-Homocystine; Thiocysteine; Dehydroalanine; L-Cystathionine; (S)-2-Aminobutanoate; L-Methionine S-oxide; 4-Phospho-L-aspartate; 5-Methylthio-D-ribose; N-Formylmethionine; 3-Phosphonooxypyruvate; S-Inosyl-L-homocysteine; S-Ribosyl-L-homocysteine; S-Methyl-5-thio-D-ribose 1-phosphate; S-Methyl-5-thio-D-ribulose 1-phosphate; Nicotianamine; Aminoacyl-L-methionine; S-Glutathionyl-L-cysteine; 3-Sulfinylpyruvate; 3-Sulfopyruvate; 3-Mercaptolactate; S-Sulfo-L-cysteine; Ethylene; 3-(Methylthio)propanoate; Sulfur dioxide; 1-Deoxy-D-xylulose 5-phosphate; HSO3-; (S)-3-Sulfolactate; (2R)-3-Sulfolactate; 1,2-Dihydroxy-5-(methylthio)pent-1-en-3-one; 2,3-Diketo-5-methylthiopentyl-1-phosphate; 2-Hydroxy-3-keto-5-methylthiopentenyl-1-phosphate; N-Acyl-L-homoserine lactone; 5'-S-Methyl-5'-thioinosine; gamma-L-Glutamyl-L-2-aminobutyrate; Ophthalmate; S-Methyl-1-thio-D-xylulose 5-phosphate

Related pathways
  Glycolysis / Gluconeogenesis; Alanine, aspartate and glutamate metabolism; Glycine, serine and threonine metabolism; Valine, leucine and isoleucine biosynthesis; Taurine and hypotaurine metabolism; Glutathione metabolism; Pyruvate metabolism; Propanoate metabolism; Pantothenate and CoA biosynthesis; Terpenoid backbone biosynthesis; Sulfur metabolism
